Organism: Sorghum bicolor
Source: MapMan bin assignment (PLAZA 5.0)

Genes assigned to this bin (1):
- LOC8084642 (probable serine/threonine-protein kinase vps15)

MapMan bin: Protein homeostasis > autophagy > nucleation complexes > regulatory kinase component VPS15
Identifier: 19.3.2.4
Parent bin: Protein homeostasis > autophagy > nucleation complexes
